# Trueperella pyogenes 19KM2440

Carbohydrate-active enzymes of this genome, by CAZy family (locus or protein name [GenBank protein]).
Taxonomy ID: 1661
Lineage: cellular organisms; Bacteria; Bacillati; Actinomycetota; Actinomycetes; Actinomycetales; Actinomycetaceae; Trueperella
Glycoside Hydrolases (GH) in 2 proteins

GH2
  QEV65_09325 [WZJ74045.1]
  QEV65_08995 [WZJ73983.1]